Protein glycosylation in Thalictrum thalictroides

Class: Protein modification. Proteins placed by automatic annotation (unreviewed entries).

Member: alpha-1,3-mannosyl-glycoprotein 2-beta-N-acetylglucosaminyltransferase (EC 2.4.1.101). Genes: FRX31_030517 (A0A7J6V4A7), FRX31_018741 (A0A7J6W560)
  N(4)-(alpha-D-Man-(1->3)-[alpha-D-Man-(1->3)-[alpha-D-Man-(1->6)]-alpha-D-Man-(1->6)]-beta-D-Man-(1->4)-beta-D-GlcNAc-(1->4)-beta-D-GlcNAc)-L-asparaginyl-[protein] (N-glucan mannose isomer 5A1,2) + UDP-N-acetyl-alpha-D-glucosamine = N(4)-{beta-D-GlcNAc-(1->2)-alpha-D-Man-(1->3)-[alpha-D-Man-(1->3)-[alpha-D-Man-(1->6)]-alpha-D-Man-(1->6)]-beta-D-Man-(1->4)-beta-D-GlcNAc-(1->4)-beta-D-GlcNAc}-L-asparaginyl-[protein] + UDP + H(+) [RHEA:11456]
Member: alpha-1,6-mannosyl-glycoprotein 2-beta-N-acetylglucosaminyltransferase (EC 2.4.1.143). Genes: FRX31_004906 (A0A7J6X7Y9)
  an N(4)-{beta-D-GlcNAc-(1->2)-alpha-D-Man-(1->3)-[alpha-D-Man-(1->6)]-beta-D-Man-(1->4)-beta-D-GlcNAc-(1->4)-beta-D-GlcNAc}-L-asparaginyl-[protein] + UDP-N-acetyl-alpha-D-glucosamine = N(4)-{beta-D-GlcNAc-(1->2)-alpha-D-Man-(1->3)-[beta-D-GlcNAc-(1->2)-alpha-D-Man-(1->6)]-beta-D-Man-(1->4)-beta-D-GlcNAc-(1->4)-beta-D-GlcNAc}-L-asparaginyl-[protein] + UDP + H(+) [RHEA:12941]
Member: UDP-N-acetylglucosamine--dolichyl-phosphate N-acetylglucosaminephosphotransferase (EC 2.7.8.15). Genes: FRX31_027666 (A0A7J6VDJ7), FRX31_026412 (A0A7J6VGZ3), FRX31_020087 (A0A7J6VYW4), FRX31_017431 (A0A7J6W9T8)
  a di-trans,poly-cis-dolichyl phosphate + UDP-N-acetyl-alpha-D-glucosamine = an N-acetyl-alpha-D-glucosaminyl-diphospho-di-trans,poly-cis-dolichol + UMP [RHEA:13289]
Member: dolichyl-phosphate beta-D-mannosyltransferase (EC 2.4.1.83). Genes: FRX31_005150 (A0A7J6XA27)
  a di-trans,poly-cis-dolichyl phosphate + GDP-alpha-D-mannose = a di-trans,poly-cis-dolichyl beta-D-mannosyl phosphate + GDP [RHEA:21184]
Member: dolichyl-diphosphooligosaccharide--protein glycotransferase (EC 2.4.99.18). Genes: FRX31_032749 (A0A7J6UZZ0), FRX31_008303 (A0A7J6X129)
  a di-trans,poly-cis-dolichyl diphosphooligosaccharide + L-asparaginyl-[protein] = N(4)-(oligosaccharide-(1->4)-N-acetyl-beta-D-glucosaminyl-(1->4)-N-acetyl-beta-D-glucosaminyl)-L-asparaginyl-[protein] + a di-trans,poly-cis-dolichyl diphosphate + H(+) [RHEA:22980]
Member: GDP-Man:Man1GlcNAc2-PP-dolichol alpha-1,3-mannosyltransferase (EC 2.4.1.132); GDP-Man:Man2GlcNAc2-PP-dolichol alpha-1,6-mannosyltransferase (EC 2.4.1.257). Genes: FRX31_027831 (A0A7J6VD50)
  a beta-D-Man-(1->4)-beta-D-GlcNAc-(1->4)-alpha-D-GlcNAc-diphospho-di-trans,poly-cis-dolichol + GDP-alpha-D-mannose = an alpha-D-Man-(1->3)-beta-D-Man-(1->4)-beta-D-GlcNAc-(1->4)-alpha-D-GlcNAc-diphospho-di-trans,poly-cis-dolichol + GDP + H(+) [RHEA:29515]
  an alpha-D-Man-(1->3)-beta-D-Man-(1->4)-beta-D-GlcNAc-(1->4)-alpha-D-GlcNAc-diphospho-di-trans,poly-cis-dolichol + GDP-alpha-D-mannose = an alpha-D-Man-(1->3)-[alpha-D-Man-(1->6)]-beta-D-Man-(1->4)-beta-D-GlcNAc-(1->4)-alpha-D-GlcNAc-diphospho-di-trans,poly-cis-dolichol + GDP + H(+) [RHEA:29519]
Member: GDP-Man:Man3GlcNAc2-PP-dolichol alpha-1,2-mannosyltransferase (EC 2.4.1.131). Genes: FRX31_034968 (A0A7J6US91)
  an alpha-D-Man-(1->3)-[alpha-D-Man-(1->6)]-beta-D-Man-(1->4)-beta-D-GlcNAc-(1->4)-alpha-D-GlcNAc-diphospho-di-trans,poly-cis-dolichol + 2 GDP-alpha-D-mannose = an alpha-D-Man-(1->2)-alpha-D-Man-(1->2)-alpha-D-Man-(1->3)-[alpha-D-Man-(1->6)]-beta-D-Man-(1->4)-beta-D-GlcNAc-(1->4)-alpha-D-GlcNAc-diphospho-di-trans,poly-cis-dolichol + 2 GDP + 2 H(+) [RHEA:29523]
Member: ditrans,polycis-polyprenyl diphosphate synthase [(2E,6E)-farnesyl diphosphate specific] (EC 2.5.1.87). Genes: FRX31_012846 (A0A7J6WKW9), FRX31_003802 (A0A7J6XE26)
  n isopentenyl diphosphate + (2E,6E)-farnesyl diphosphate = a di-trans,poly-cis-polyprenyl diphosphate + n diphosphate [RHEA:53008]
Other members. Genes: FRX31_034196 (A0A7J6UVI3), FRX31_033805 (A0A7J6UVJ4), FRX31_033108 (A0A7J6UYY2), FRX31_031840 (A0A7J6V181), FRX31_031350 (A0A7J6V2E9), FRX31_031589 (A0A7J6V3U9), FRX31_029410 (A0A7J6V7T6), FRX31_028399 (A0A7J6VAT8), FRX31_027952 (A0A7J6VC48), FRX31_026598 (A0A7J6VHX7), FRX31_025351 (A0A7J6VL49), FRX31_023082 (A0A7J6VRE2), FRX31_020890 (A0A7J6VWN8), FRX31_020626 (A0A7J6VYL1), FRX31_020102 (A0A7J6VYV8), FRX31_020278 (A0A7J6VZ42), FRX31_020252 (A0A7J6W1G0), FRX31_018045 (A0A7J6W6F5), FRX31_016435 (A0A7J6WAS2), FRX31_015928 (A0A7J6WC29), FRX31_016133 (A0A7J6WCF6), FRX31_015470 (A0A7J6WD89), FRX31_014939 (A0A7J6WDL7), FRX31_014305 (A0A7J6WF70), FRX31_012683 (A0A7J6WK37), FRX31_011688 (A0A7J6WMX1), FRX31_011919 (A0A7J6WPW0), FRX31_011393 (A0A7J6WQY0), FRX31_009813 (A0A7J6WUM3), FRX31_009918 (A0A7J6WUV7), FRX31_008735 (A0A7J6WYL7), FRX31_006744 (A0A7J6X1T0), FRX31_005951 (A0A7J6X411), FRX31_006773 (A0A7J6X491), FRX31_006769 (A0A7J6X4A0), FRX31_005554 (A0A7J6X7I8), FRX31_004040 (A0A7J6X9B3), FRX31_005112 (A0A7J6XA73), FRX31_004076 (A0A7J6XBJ4), FRX31_002744 (A0A7J6XGM0)
